One subsystem of EMBL GEMs Alicyclobacillus macrosporangiidus CPP55, a genome-scale metabolic model of Alicyclobacillus macrosporangiidus CPP55: 7 reactions and 9 genes.
The model file names no subsystems; reactions are grouped by the subsystem or pathway that their identifiers have in BiGG, VMH, KEGG or MetaCyc, so a group may be only a fragment of its pathway.

1. 3-hydroxyacyl-CoA dehydratase (3-hydroxyisobutyryl-CoA) (mitochondria), EC 4.2.1.17
   H2O + 2-Methylprop-2-enoyl-CoA -> (S)-3-Hydroxyisobutyryl-CoA  (cytosol)

2. 2 Methylprop 2 enoyl CoA  2 Methylbut 2 enoyl CoA, EC 4.2.1.17
   H2O + Trans-2-Methylbut-2-enoyl-CoA <-> (S)-3-Hydroxy-2-methylbutyryl-CoA  (cytosol)
   Genes: WP_029420627.1 or WP_081841042.1

3. 3 hydroxyacyl CoA dehydrogenase  2 Methylacetoacetyl CoA, EC 1.1.1.35
   NAD+ + (S)-3-Hydroxy-2-methylbutyryl-CoA <-> H+ + NADH + 2-Methyl-3-acetoacetyl-CoA  (cytosol)
   Genes: WP_029423224.1

4. 2-Methylacetyl-CoA thiolase, EC 2.3.1.9
   CoA + 2-Methyl-3-acetoacetyl-CoA -> Acetyl-CoA + Propanoyl-CoA  (cytosol)
   Genes: WP_029422287.1 or WP_029423225.1

5. 2-oxoisovalerate dehydrogenase (acylating; 4-methyl-2-oxopentaoate), EC 1.2.1.25
   4-Methyl-2-oxopentanoate + CoA + NAD+ -> CO2 + NADH + Isovaleryl-CoA  (cytosol)
   Genes: WP_029420220.1 and WP_029420221.1 and WP_029420222.1 and WP_029420223.1

6. 2-oxoisovalerate dehydrogenase (acylating; 3-methyl-2-oxobutanoate), EC 1.2.1.25
   3-Methyl-2-oxobutanoate + CoA + NAD+ -> CO2 + NADH + Isobutyryl-CoA  (cytosol)
   Genes: WP_029420220.1 and WP_029420221.1 and WP_029420222.1 and WP_029420223.1

7. 2-oxoisovalerate dehydrogenase (acylating; 3-methyl-2-oxopentanoate), EC 1.2.1.25
   (S)-3-Methyl-2-oxopentanoate + CoA + NAD+ -> CO2 + NADH + 2-Methylbutanoyl-CoA  (cytosol)
   Genes: WP_029420220.1 and WP_029420221.1 and WP_029420222.1 and WP_029420223.1

Subsystem: Valine, leucine and isoleucine degradation